Regulon: maker-scaffold00005-snap-gene-2.50 targets (part 2 of 2)
Species: Castanea mollissima
Database: PlantRegMap

Genes with the motif in their promoter, continued:
maker-scaffold00382-augustus-gene-1.16, maker-scaffold00384-snap-gene-0.38, maker-scaffold00401-snap-gene-0.14, maker-scaffold00413-augustus-gene-0.42, maker-scaffold00436-snap-gene-1.9, maker-scaffold00443-augustus-gene-1.21, maker-scaffold00447-augustus-gene-1.10, maker-scaffold00458-snap-gene-1.12, maker-scaffold00462-snap-gene-1.17, maker-scaffold00483-augustus-gene-0.32, maker-scaffold00497-snap-gene-1.11, maker-scaffold00508-augustus-gene-1.16, maker-scaffold00543-augustus-gene-0.30, maker-scaffold00608-snap-gene-0.38, maker-scaffold00654-augustus-gene-0.43, maker-scaffold00707-snap-gene-0.44, maker-scaffold00727-snap-gene-0.48, maker-scaffold00728-augustus-gene-0.32, maker-scaffold00728-augustus-gene-0.33, maker-scaffold00770-augustus-gene-0.38, maker-scaffold00801-augustus-gene-0.45, maker-scaffold00824-augustus-gene-0.20, maker-scaffold00826-augustus-gene-0.35, maker-scaffold00847-augustus-gene-0.37, maker-scaffold00856-snap-gene-0.41,
maker-scaffold00873-snap-gene-0.38, maker-scaffold00894-snap-gene-0.38, maker-scaffold00901-snap-gene-0.35, maker-scaffold00915-augustus-gene-0.27, maker-scaffold00917-augustus-gene-0.34, maker-scaffold00923-snap-gene-0.35, maker-scaffold00952-augustus-gene-0.50, maker-scaffold00962-augustus-gene-0.40, maker-scaffold00962-snap-gene-0.45, maker-scaffold00993-augustus-gene-0.56, maker-scaffold01022-augustus-gene-0.38, maker-scaffold01029-snap-gene-0.41, maker-scaffold01072-snap-gene-0.35, maker-scaffold01098-snap-gene-0.40, maker-scaffold01099-snap-gene-0.47, maker-scaffold01115-snap-gene-0.40, maker-scaffold01128-augustus-gene-0.14, maker-scaffold01153-snap-gene-0.42, maker-scaffold01178-snap-gene-0.39, maker-scaffold01193-augustus-gene-0.37, maker-scaffold01199-augustus-gene-0.23, maker-scaffold01245-augustus-gene-0.38, maker-scaffold01285-snap-gene-0.40, maker-scaffold01310-snap-gene-0.18, maker-scaffold01319-augustus-gene-0.27,
maker-scaffold01385-augustus-gene-0.32, maker-scaffold01396-augustus-gene-0.23, maker-scaffold01449-augustus-gene-0.24, maker-scaffold01452-snap-gene-0.35, maker-scaffold01487-augustus-gene-0.23, maker-scaffold01503-augustus-gene-0.31, maker-scaffold01508-augustus-gene-0.34, maker-scaffold01532-augustus-gene-0.21, maker-scaffold01688-snap-gene-0.34, maker-scaffold01774-snap-gene-0.31, maker-scaffold01787-snap-gene-0.22, maker-scaffold01818-snap-gene-0.26, maker-scaffold01821-snap-gene-0.24, maker-scaffold01882-snap-gene-0.43, maker-scaffold01897-augustus-gene-0.20, maker-scaffold01898-augustus-gene-0.25, maker-scaffold01933-snap-gene-0.26, maker-scaffold01951-snap-gene-0.45, maker-scaffold02044-snap-gene-0.35, maker-scaffold02055-augustus-gene-0.20, maker-scaffold02084-augustus-gene-0.24, maker-scaffold02085-snap-gene-0.24, maker-scaffold02120-snap-gene-0.33, maker-scaffold02147-snap-gene-0.40, maker-scaffold02192-snap-gene-0.33,
maker-scaffold02236-augustus-gene-0.23, maker-scaffold02246-snap-gene-0.23, maker-scaffold02256-snap-gene-0.31, maker-scaffold02362-augustus-gene-0.27, maker-scaffold02392-snap-gene-0.25, maker-scaffold02433-augustus-gene-0.7, maker-scaffold02443-snap-gene-0.25, maker-scaffold02463-snap-gene-0.33, maker-scaffold02478-snap-gene-0.31, maker-scaffold02498-snap-gene-0.25, maker-scaffold02570-snap-gene-0.22, maker-scaffold02603-augustus-gene-0.17, maker-scaffold02616-snap-gene-0.25, maker-scaffold02668-snap-gene-0.26, maker-scaffold02751-augustus-gene-0.20, maker-scaffold02793-snap-gene-0.22, maker-scaffold02793-snap-gene-0.23, maker-scaffold02793-snap-gene-0.25, maker-scaffold02803-snap-gene-0.21, maker-scaffold02816-augustus-gene-0.19, maker-scaffold02822-augustus-gene-0.24, maker-scaffold02839-snap-gene-0.21, maker-scaffold02884-augustus-gene-0.16, maker-scaffold02888-snap-gene-0.20, maker-scaffold02893-snap-gene-0.48,
maker-scaffold02902-snap-gene-0.22, maker-scaffold02928-augustus-gene-0.3, maker-scaffold02954-augustus-gene-0.23, maker-scaffold02980-augustus-gene-0.9, maker-scaffold02981-snap-gene-0.28, maker-scaffold03004-augustus-gene-0.16, maker-scaffold03012-snap-gene-0.24, maker-scaffold03022-snap-gene-0.22, maker-scaffold03055-augustus-gene-0.23, maker-scaffold03136-snap-gene-0.30, maker-scaffold03165-snap-gene-0.20, maker-scaffold03181-snap-gene-0.25, maker-scaffold03224-snap-gene-0.18, maker-scaffold03241-augustus-gene-0.19, maker-scaffold03247-snap-gene-0.25, maker-scaffold03294-snap-gene-0.17, maker-scaffold03299-snap-gene-0.26, maker-scaffold03332-augustus-gene-0.16, maker-scaffold03353-augustus-gene-0.14, maker-scaffold03442-snap-gene-0.19, maker-scaffold03503-augustus-gene-0.15, maker-scaffold03515-snap-gene-0.18, maker-scaffold03519-augustus-gene-0.17, maker-scaffold03563-snap-gene-0.28, maker-scaffold03570-snap-gene-0.16,
maker-scaffold03571-snap-gene-0.19, maker-scaffold03730-snap-gene-0.15, maker-scaffold03754-snap-gene-0.22, maker-scaffold03817-augustus-gene-0.18, maker-scaffold03875-snap-gene-0.16, maker-scaffold03883-snap-gene-0.18, maker-scaffold04035-snap-gene-0.17, maker-scaffold04072-augustus-gene-0.16, maker-scaffold04212-augustus-gene-0.24, maker-scaffold04286-augustus-gene-0.18, maker-scaffold04298-snap-gene-0.21, maker-scaffold04322-snap-gene-0.12, maker-scaffold04481-snap-gene-0.17, maker-scaffold04528-snap-gene-0.14, maker-scaffold04544-augustus-gene-0.12, maker-scaffold04589-augustus-gene-0.17, maker-scaffold04700-augustus-gene-0.25, maker-scaffold04763-augustus-gene-0.17, maker-scaffold04772-augustus-gene-0.17, maker-scaffold04775-augustus-gene-0.15, maker-scaffold04849-augustus-gene-0.12, maker-scaffold04883-snap-gene-0.20, maker-scaffold04954-snap-gene-0.17, maker-scaffold04964-snap-gene-0.10, maker-scaffold04967-snap-gene-0.10,
maker-scaffold05028-augustus-gene-0.12, maker-scaffold05050-snap-gene-0.20, maker-scaffold05075-augustus-gene-0.13, maker-scaffold05146-augustus-gene-0.12, maker-scaffold05178-augustus-gene-0.18, maker-scaffold05186-snap-gene-0.19, maker-scaffold05251-snap-gene-0.13, maker-scaffold05271-snap-gene-0.16, maker-scaffold05288-augustus-gene-0.25, maker-scaffold05441-augustus-gene-0.10, maker-scaffold05536-augustus-gene-0.22, maker-scaffold05537-augustus-gene-0.13, maker-scaffold05603-snap-gene-0.9, maker-scaffold05622-augustus-gene-0.16, maker-scaffold05668-snap-gene-0.10, maker-scaffold05833-augustus-gene-0.7, maker-scaffold05857-snap-gene-0.14, maker-scaffold05963-snap-gene-0.6, maker-scaffold06000-augustus-gene-0.19, maker-scaffold06120-snap-gene-0.25, maker-scaffold06216-snap-gene-0.14, maker-scaffold06224-snap-gene-0.16, maker-scaffold06224-snap-gene-0.17, maker-scaffold06234-augustus-gene-0.11, maker-scaffold06284-snap-gene-0.15,
maker-scaffold06290-snap-gene-0.14, maker-scaffold06453-augustus-gene-0.13, maker-scaffold06474-augustus-gene-0.10, maker-scaffold06582-snap-gene-0.14, maker-scaffold06669-augustus-gene-0.20, maker-scaffold06686-augustus-gene-0.15, maker-scaffold06715-augustus-gene-0.11, maker-scaffold06715-snap-gene-0.12, maker-scaffold06851-snap-gene-0.14, maker-scaffold06876-augustus-gene-0.8, maker-scaffold06981-snap-gene-0.11, maker-scaffold07037-snap-gene-0.9, maker-scaffold07089-snap-gene-0.23, maker-scaffold07094-augustus-gene-0.7, maker-scaffold07129-snap-gene-0.11, maker-scaffold07172-augustus-gene-0.9, maker-scaffold07206-snap-gene-0.16, maker-scaffold07216-augustus-gene-0.9, maker-scaffold07443-augustus-gene-0.7, maker-scaffold07485-snap-gene-0.11, maker-scaffold07513-augustus-gene-0.11, maker-scaffold07543-augustus-gene-0.9, maker-scaffold07630-augustus-gene-0.10, maker-scaffold07664-snap-gene-0.7, maker-scaffold07806-augustus-gene-0.11,
maker-scaffold07839-augustus-gene-0.6, maker-scaffold07845-augustus-gene-0.11, maker-scaffold07876-augustus-gene-0.11, maker-scaffold07988-snap-gene-0.5, maker-scaffold08056-snap-gene-0.12, maker-scaffold08180-augustus-gene-0.8, maker-scaffold08347-augustus-gene-0.10, maker-scaffold08409-snap-gene-0.9, maker-scaffold08701-snap-gene-0.7, maker-scaffold08811-augustus-gene-0.7, maker-scaffold08819-snap-gene-0.13, maker-scaffold08887-snap-gene-0.16, maker-scaffold09006-augustus-gene-0.9, maker-scaffold09288-augustus-gene-0.6, maker-scaffold09319-snap-gene-0.12, maker-scaffold09357-snap-gene-0.4, maker-scaffold09486-snap-gene-0.12, maker-scaffold09514-snap-gene-0.6, maker-scaffold09570-augustus-gene-0.8, maker-scaffold09740-snap-gene-0.9, maker-scaffold09907-augustus-gene-0.7, maker-scaffold09908-snap-gene-0.7, maker-scaffold09977-augustus-gene-0.10, maker-scaffold09999-augustus-gene-0.4, maker-scaffold10131-snap-gene-0.9,
maker-scaffold10244-snap-gene-0.11, maker-scaffold10295-snap-gene-0.10, maker-scaffold10300-snap-gene-0.7, maker-scaffold10344-augustus-gene-0.7, maker-scaffold10358-augustus-gene-0.8, maker-scaffold10426-snap-gene-0.8, maker-scaffold10544-augustus-gene-0.3, maker-scaffold10669-snap-gene-0.12, maker-scaffold10799-augustus-gene-0.9, maker-scaffold10897-augustus-gene-0.10, maker-scaffold10910-augustus-gene-0.4, maker-scaffold10914-snap-gene-0.7, maker-scaffold10979-augustus-gene-0.4, maker-scaffold11145-augustus-gene-0.6, maker-scaffold11681-snap-gene-0.5, maker-scaffold11798-snap-gene-0.8, maker-scaffold11826-augustus-gene-0.3, maker-scaffold12257-augustus-gene-0.4, maker-scaffold12456-augustus-gene-0.4, maker-scaffold12646-snap-gene-0.13, maker-scaffold12794-snap-gene-0.7, maker-scaffold12805-augustus-gene-0.4, maker-scaffold13032-snap-gene-0.10, maker-scaffold13038-augustus-gene-0.5, maker-scaffold13358-snap-gene-0.3,
maker-scaffold13651-snap-gene-0.9, maker-scaffold13694-augustus-gene-0.2, maker-scaffold13849-snap-gene-0.6, maker-scaffold13929-augustus-gene-0.9, maker-scaffold14014-snap-gene-0.9, maker-scaffold14271-snap-gene-0.5, maker-scaffold14675-snap-gene-0.6, maker-scaffold14738-snap-gene-0.5, maker-scaffold15270-augustus-gene-0.5, maker-scaffold15526-augustus-gene-0.5, maker-scaffold15914-snap-gene-0.9, maker-scaffold16248-augustus-gene-0.2, maker-scaffold16370-snap-gene-0.4, maker-scaffold16400-augustus-gene-0.2, maker-scaffold16440-snap-gene-0.4, maker-scaffold16498-augustus-gene-0.2, maker-scaffold16581-augustus-gene-0.5, maker-scaffold16687-augustus-gene-0.5, maker-scaffold16960-snap-gene-0.5, maker-scaffold17359-snap-gene-0.7, maker-scaffold17434-snap-gene-0.1, maker-scaffold17646-snap-gene-0.5, maker-scaffold17909-snap-gene-0.5, maker-scaffold18049-augustus-gene-0.2, maker-scaffold18317-snap-gene-0.5,
maker-scaffold18494-augustus-gene-0.2, maker-scaffold18650-snap-gene-0.4, maker-scaffold18725-augustus-gene-0.2, maker-scaffold18879-augustus-gene-0.3, maker-scaffold19254-augustus-gene-0.5, maker-scaffold19766-augustus-gene-0.3, maker-scaffold20032-augustus-gene-0.4, maker-scaffold20165-snap-gene-0.4, maker-scaffold20624-augustus-gene-0.4, maker-scaffold20990-augustus-gene-0.3, maker-scaffold21159-snap-gene-0.2, maker-scaffold21262-snap-gene-0.4, maker-scaffold21266-snap-gene-0.5, maker-scaffold21844-augustus-gene-0.3, maker-scaffold22556-snap-gene-0.4, maker-scaffold22651-augustus-gene-0.3, maker-scaffold23111-snap-gene-0.4, maker-scaffold23229-augustus-gene-0.1, maker-scaffold23234-snap-gene-0.1, maker-scaffold24246-snap-gene-0.3, maker-scaffold24656-snap-gene-0.3, maker-scaffold25141-snap-gene-0.2, maker-scaffold25861-snap-gene-0.3, maker-scaffold26510-snap-gene-0.4, maker-scaffold26739-snap-gene-0.4,
maker-scaffold26900-augustus-gene-0.3, maker-scaffold27214-augustus-gene-0.3, maker-scaffold27916-snap-gene-0.6, maker-scaffold28201-snap-gene-0.4, maker-scaffold29702-augustus-gene-0.2, maker-scaffold30536-augustus-gene-0.1, maker-scaffold32889-augustus-gene-0.4, maker-scaffold34350-snap-gene-0.0, maker-scaffold34878-augustus-gene-0.3, maker-scaffold34886-snap-gene-0.0, maker-scaffold38807-augustus-gene-0.2, maker-scaffold40842-augustus-gene-0.2, snap_masked-scaffold00054-abinit-gene-1.24, snap_masked-scaffold00072-abinit-gene-1.23, snap_masked-scaffold00083-abinit-gene-1.17, snap_masked-scaffold00126-abinit-gene-1.12, snap_masked-scaffold00149-abinit-gene-0.21, snap_masked-scaffold00198-abinit-gene-0.26, snap_masked-scaffold00511-abinit-gene-0.34, snap_masked-scaffold00546-abinit-gene-0.21, snap_masked-scaffold00597-abinit-gene-0.39, snap_masked-scaffold00646-abinit-gene-0.31, snap_masked-scaffold00685-abinit-gene-0.23, snap_masked-scaffold00809-abinit-gene-0.31, snap_masked-scaffold00910-abinit-gene-0.27,
snap_masked-scaffold01324-abinit-gene-0.35, snap_masked-scaffold01542-abinit-gene-0.24, snap_masked-scaffold01583-abinit-gene-0.14, snap_masked-scaffold01935-abinit-gene-0.11, snap_masked-scaffold02029-abinit-gene-0.19, snap_masked-scaffold02279-abinit-gene-0.21, snap_masked-scaffold02339-abinit-gene-0.18, snap_masked-scaffold02618-abinit-gene-0.15, snap_masked-scaffold02633-abinit-gene-0.25, snap_masked-scaffold03265-abinit-gene-0.18, snap_masked-scaffold03568-abinit-gene-0.10, snap_masked-scaffold03636-abinit-gene-0.11, snap_masked-scaffold03850-abinit-gene-0.10, snap_masked-scaffold04204-abinit-gene-0.14, snap_masked-scaffold04299-abinit-gene-0.15, snap_masked-scaffold04585-abinit-gene-0.11, snap_masked-scaffold04754-abinit-gene-0.6, snap_masked-scaffold05999-abinit-gene-0.8, snap_masked-scaffold06044-abinit-gene-0.13, snap_masked-scaffold07390-abinit-gene-0.3, snap_masked-scaffold07862-abinit-gene-0.4, snap_masked-scaffold08196-abinit-gene-0.5, snap_masked-scaffold09083-abinit-gene-0.5, snap_masked-scaffold09519-abinit-gene-0.5, snap_masked-scaffold10611-abinit-gene-0.2,
snap_masked-scaffold10679-abinit-gene-0.5, snap_masked-scaffold11845-abinit-gene-0.4, snap_masked-scaffold12347-abinit-gene-0.9, snap_masked-scaffold14670-abinit-gene-0.1, snap_masked-scaffold14770-abinit-gene-0.4, snap_masked-scaffold14809-abinit-gene-0.3, snap_masked-scaffold15745-abinit-gene-0.4, snap_masked-scaffold17547-abinit-gene-0.2, snap_masked-scaffold18008-abinit-gene-0.2, snap_masked-scaffold22605-abinit-gene-0.2, snap_masked-scaffold23368-abinit-gene-0.1, snap_masked-scaffold24325-abinit-gene-0.1, snap_masked-scaffold24929-abinit-gene-0.1, snap_masked-scaffold33104-abinit-gene-0.1
